# Alanine, aspartate and glutamate metabolism - Methanotorris igneus
KEGG pathway mig00250
Organism: Methanotorris igneus (Prokaryotes > Archaea > Methanobacteriota > Methanotorris)
The steps and any description are KEGG's general ones. This genome's genes are matched to them by orthology.
Only part of this genome's gene assignments is listed here.
Class: Metabolism > Amino acid metabolism

[Reactions]
  L-Glutamine => Ammonia + L-Glutamate. L-Glutamine + H2O <=> L-Glutamate + Ammonia (R00256, EC 6.3.5.5). Catalysed by carbamoyl-phosphate synthase large subunit: Metig_0063, Metig_0065; carbamoyl-phosphate synthase small subunit: Metig_0634.
  L-Glutamine => Carbamoyl phosphate. 2 ATP + L-Glutamine + HCO3- + H2O <=> 2 ADP + Orthophosphate + L-Glutamate + Carbamoyl phosphate (R00575, EC 6.3.5.5). Catalysed by carbamoyl-phosphate synthase large subunit: Metig_0063, Metig_0065; carbamoyl-phosphate synthase small subunit: Metig_0634.
  L-Aspartate <=> Oxaloacetate. L-Aspartate + 2-Oxoglutarate <=> Oxaloacetate + L-Glutamate (R00355, EC 2.6.1.1). Catalysed by aspartate aminotransferase: Metig_0044.
  L-Aspartate => N-Carbamoyl-L-aspartate. Carbamoyl phosphate + L-Aspartate <=> Orthophosphate + N-Carbamoyl-L-aspartate (R01397, EC 2.1.3.2). Catalysed by aspartate carbamoyltransferase catalytic subunit: Metig_1424; aspartate carbamoyltransferase regulatory subunit: Metig_1501.
